G2/M Checkpoints

Organism: Dictyostelium discoideum
Source: Reactome R-DDI-69481

Inferred computationally, by protein orthology, from the curated human pathway; names of forms and residue numbers follow that pathway's proteins.

Part of: Cell Cycle Checkpoints
Sub-pathways:
- G2/M DNA damage checkpoint
- Activation of ATR in response to replication stress

Genes (sub-pathways included) (4): DDB_G0279719, cdc25, fhkD, fttB